(R)-pantothenate biosynthesis in Adonisia turfae CCMR0081

Class: Cofactor biosynthesis. Proteins placed by automatic annotation (unreviewed entries).

Sub-pathway: (R)-pantoate from 3-methyl-2-oxobutanoate
Step 1 of 2: 3-methyl-2-oxobutanoate hydroxymethyltransferase (EC 2.1.2.11). Genes: panB (DXZ20_07690, A0A6M0RH40), panB (DXZ20_35600, A0A6M0RY80)
  (6R)-5,10-methylene-5,6,7,8-tetrahydrofolate + 3-methyl-2-oxobutanoate + H2O = 2-dehydropantoate + (6S)-5,6,7,8-tetrahydrofolate [RHEA:11824]
Step 2 of 2: 2-dehydropantoate 2-reductase (EC 1.1.1.169). Genes: DXZ20_04920 (A0A6M0RGR2)
  (R)-pantoate + NADP(+) = 2-dehydropantoate + NADPH + H(+) [RHEA:16233]

Sub-pathway: (R)-pantothenate from (R)-pantoate and beta-alanine
Step 1 of 1: pantoate--beta-alanine ligase (AMP-forming) (EC 6.3.2.1); (d)CMP kinase (EC 2.7.4.25). Genes: panC/cmk (DXZ20_05895, A0A6M0RG49)
  (R)-pantoate + beta-alanine + ATP = (R)-pantothenate + AMP + diphosphate + H(+) [RHEA:10912]
  dCMP + ATP = dCDP + ADP [RHEA:25094]
  CMP + ATP = CDP + ADP [RHEA:11600]
